Organism: Citrus clementina
Source: MapMan bin assignment (PLAZA 5.0)

Translocator (2):
- LOC18045663 (triose phosphate/phosphate translocator, chloroplastic)
- LOC18051614 (triose phosphate/phosphate translocator, chloroplastic)

MapMan bin: Carbohydrate metabolism > sucrose metabolism > triose-phosphate translocation
Identifier: 3.1.1
Parent bin: Carbohydrate metabolism > sucrose metabolism
Child terms with annotated genes: Carbohydrate metabolism > sucrose metabolism > triose-phosphate translocation > triose phosphate:phosphate translocator (2)
